Organism: Embleya hyalina. Proteins placed by automatic annotation (unreviewed entries).

Sub-pathway: N(2)-acetyl-L-ornithine from L-glutamate
Step 1 of 4: amino-acid N-acetyltransferase (EC 2.3.1.1); glutamate N-acetyltransferase (EC 2.3.1.35). Genes: argJ_1 (EHYA_01503, A0A401YGW4), argJ_2 (EHYA_04742, A0A401YR69)
  L-glutamate + acetyl-CoA = N-acetyl-L-glutamate + CoA + H(+) [RHEA:24292]
  N(2)-acetyl-L-ornithine + L-glutamate = N-acetyl-L-glutamate + L-ornithine [RHEA:15349]
Step 2 of 4: acetylglutamate kinase (EC 2.7.2.8). Genes: argB (EHYA_01504, A0A401YGW1)
  N-acetyl-L-glutamate + ATP = N-acetyl-L-glutamyl 5-phosphate + ADP [RHEA:14629]
Step 3 of 4: N-acetyl-gamma-glutamyl-phosphate reductase (EC 1.2.1.38). Genes: argC (EHYA_01502, A0A401YH12)
  N-acetyl-L-glutamate 5-semialdehyde + phosphate + NADP(+) = N-acetyl-L-glutamyl 5-phosphate + NADPH + H(+) [RHEA:21588]
Step 4 of 4: acetylornithine transaminase (EC 2.6.1.11). Genes: argD (EHYA_01505, A0A401YGY4)
  N(2)-acetyl-L-ornithine + 2-oxoglutarate = N-acetyl-L-glutamate 5-semialdehyde + L-glutamate [RHEA:18049]

Sub-pathway: carbamoyl phosphate from bicarbonate
Step 1 of 1: carbamoyl-phosphate synthase (glutamine-hydrolyzing) (EC 6.3.5.5). Genes: carA (EHYA_09640, A0A401Z4W7)
  hydrogencarbonate + L-glutamine + 2 ATP + H2O = carbamoyl phosphate + L-glutamate + 2 ADP + phosphate + 2 H(+) [RHEA:18633]
  L-glutamine + H2O = L-glutamate + NH4(+) [RHEA:15889]
Step 1 of 1: carbamoyl-phosphate synthase (glutamine-hydrolyzing) (EC 6.3.5.5); carbamoyl-phosphate synthase (ammonia) (EC 6.3.4.16). Genes: carB (EHYA_09641, A0A401Z4U0)
  hydrogencarbonate + L-glutamine + 2 ATP + H2O = carbamoyl phosphate + L-glutamate + 2 ADP + phosphate + 2 H(+) [RHEA:18633]
  hydrogencarbonate + NH4(+) + 2 ATP = carbamoyl phosphate + 2 ADP + phosphate + 2 H(+) [RHEA:18029]

Sub-pathway: L-arginine from L-ornithine and carbamoyl phosphate
Step 2 of 3: argininosuccinate synthase (EC 6.3.4.5). Genes: argG_1 (EHYA_01507, A0A401YGW3), argG_2 (EHYA_03428, A0A401YMC5)
  L-citrulline + L-aspartate + ATP = 2-(N(omega)-L-arginino)succinate + AMP + diphosphate + H(+) [RHEA:10932]
Step 3 of 3: argininosuccinate lyase (EC 4.3.2.1). Genes: argH (EHYA_01508, A0A401YGV7)
  2-(N(omega)-L-arginino)succinate = fumarate + L-arginine [RHEA:24020]

Not placed at a step:
Other members. Genes: argR (EHYA_01506, A0A401YGW6)

Pathway: L-arginine biosynthesis (amino-acid biosynthesis) in Embleya hyalina.
